Pathway: Nucleotide excision repair - Oryza brachyantha (malo sina)
KEGG pathway obr03420
Organism: Oryza brachyantha (malo sina) (Eukaryotes > Plants > Monocots > Grass family)
The steps and any description are KEGG's general ones. This genome's genes are matched to them by orthology.
Class: Genetic Information Processing > Replication and repair

Nucleotide excision repair (NER) is a mechanism to recognize and repair bulky DNA damage caused by compounds, environmental carcinogens, and exposure to UV-light. In humans hereditary defects in the NER pathway are linked to at least three diseases: xeroderma pigmentosum (XP), Cockayne syndrome (CS), and trichothiodystrophy (TTD). The repair of damaged DNA involves at least 30 polypeptides within two different sub-pathways of NER known as transcription-coupled repair (TCR-NER) and global genome repair (GGR-NER). TCR refers to the expedited repair of lesions located in the actively transcribed strand of genes by RNA polymerase II (RNAP II). In GGR-NER the first step of damage recognition involves XPC-hHR23B complex together with XPE complex (in prokaryotes, uvrAB complex). The following steps of GGR-NER and TCR-NER are similar.

Genes
  102704056: DNA polymerase I A, chloroplastic [K02335; EC 2.7.7.7]
  102705651: DNA polymerase I A, chloroplastic [K02335; EC 2.7.7.7]
  102707436: RING-box protein 1A-like [K03868; EC 2.3.2.32]
  102714616: RING-box protein 1 [K03868; EC 2.3.2.32]
  102702831: cullin-4 [K10609]
  102699310: DNA damage-binding protein 1 [K10610]
  102710627: DNA damage-binding protein 2 [K10140]
  102701100: DNA repair protein RAD4 isoform X1 [K10838]
  102711591: ubiquitin receptor RAD23b-like isoform X1 [K10839]
  102711127: ubiquitin receptor RAD23b isoform X1 [K10839]
  102714102: ubiquitin receptor RAD23d-like [K10839]
  102721034: WD repeat-containing protein ATCSA-1-like [K10570]
  102703621: DNA excision repair protein CSB isoform X2 [K10841]
  102718150: UV-stimulated scaffold protein A homolog [K23720]
  102715133: DNA-directed RNA polymerase II subunit RPB1 [K03006; EC 2.7.7.6]
  102718250: DNA-directed RNA polymerase II subunit RPB2 [K03010; EC 2.7.7.6]
  102699893: DNA-directed RNA polymerases II, IV and V subunit 3-like [K03011]
  102702725: DNA-directed RNA polymerases IV and V subunit 4 isoform X1 [K03012]
  102707185: DNA-directed RNA polymerase II subunit 4 [K03012]
  102717295: DNA-directed RNA polymerases II and IV subunit 5A [K03013]
  102715577: DNA-directed RNA polymerases II and IV subunit 5A-like [K03013]
  102720008: DNA-directed RNA polymerase V subunit 5A [K03013]
  102701668: DNA-directed RNA polymerase V subunit 5A [K03013]
  102705798: DNA-directed RNA polymerases II, IV and V subunit 6A-like [K03014]
  102701837: DNA-directed RNA polymerases II, IV and V subunit 6A-like [K03014]
  102719957: DNA-directed RNA polymerase II subunit RPB7 [K03015]
  102702107: DNA-directed RNA polymerases II, IV and V subunit 8B-like [K03016]
  102719924: DNA-directed RNA polymerases II, IV and V subunit 8B-like [K03016]
  102699477: DNA-directed RNA polymerases II, IV and V subunit 9A-like [K03017]
  102709479: DNA-directed RNA polymerases II, IV and V subunit 9A-like [K03017]
  102719722: DNA-directed RNA polymerases II, IV and V subunit 9B [K03017]
  102713947: DNA-directed RNA polymerase subunit 10-like protein [K03007]
  102703667: DNA-directed RNA polymerases II, IV and V subunit 11-like [K03008]
  102719972: DNA-directed RNA polymerases II, IV and V subunit 11-like [K03008]
  102704982: cyclin-dependent kinase D-1 [K02202; EC 2.7.11.22, 2.7.11.23]
  102717716: uncharacterized protein LOC102717716 [K10842]
  102713407: uncharacterized protein LOC102713407 isoform X2 [K10842]
  102706645: cyclin-H1-1 isoform X1 [K06634]
  102716825: general transcription and DNA repair factor IIH helicase subunit XPB1-like [K10843; EC 5.6.2.4]
  102714290: general transcription and DNA repair factor IIH helicase subunit XPD [K10844; EC 5.6.2.3]
  102713295: general transcription and DNA repair factor IIH subunit TFB1-1-like isoform X1 [K03141]
  102705432: general transcription factor IIH subunit 2 [K03142]
  102716295: general transcription and DNA repair factor IIH subunit TFB4 [K03143]
  102707868: general transcription and DNA repair factor IIH subunit TFB2 isoform X1 [K03144]
  102711511: DNA repair protein UVH3 isoform X1 [K10846]
  102707933: replication protein A 70 kDa DNA-binding subunit A [K07466]
  102710877: replication protein A 70 kDa DNA-binding subunit C-like [K07466]
  102722281: replication protein A 70 kDa DNA-binding subunit B [K07466]
  102717686: replication protein A 32 kDa subunit B-like [K10739]
  102709624: replication protein A 32 kDa subunit A [K10739]
  102719332: replication protein A 14 kDa subunit [K10740]
  102721342: DNA repair endonuclease UVH1 [K10848; EC 3.1.-.-]
  102717007: DNA excision repair protein ERCC-1 [K10849]
  102702420: DNA polymerase delta catalytic subunit [K02327; EC 2.7.7.7]
  102703468: DNA polymerase delta small subunit isoform X2 [K02328]
  102704757: uncharacterized protein LOC102704757 isoform X1 [K03504]
  102719320: uncharacterized protein LOC102719320 [K03505]
  102701013: DNA polymerase delta subunit 4-like [K03505]
  102712469: uncharacterized protein LOC102712469 [K03505]
  102722465: DNA polymerase epsilon catalytic subunit A [K02324; EC 2.7.7.7]
  102707701: DNA polymerase epsilon subunit B [K02325; EC 2.7.7.7]
  102717740: DNA polymerase epsilon subunit 3-like [K02326; EC 2.7.7.7]
  102706724: proliferating cell nuclear antigen [K04802]
  102722999: replication factor C subunit 1 isoform X1 [K10754]
  102703206: replication factor C subunit 4 [K10755]
  102719067: replication factor C subunit 2 isoform X1 [K10755]
  102706357: replication factor C subunit 3 [K10756]
  102716586: replication factor C subunit 5 [K10756]
  102704556: replication factor C subunit 3-like isoform X3 [K10756]
  102700561: DNA ligase 1 [K10747; EC 6.5.1.1, 6.5.1.6, 6.5.1.7]

Related pathways
  RNA polymerase; Ubiquitin mediated proteolysis
